A KEGG organism pathway
Organism: Afipia carboxydohydrogena (Prokaryotes > Bacteria > Alphaproteobacteria > Afipia)
Derived from the reference map by orthology, which does not show that the pathway is active here.

Interactions and regulation (reference wiring, genes placed by orthology)
  Key: -> activation, -| inhibition, => induced expression, =| repressed expression, --- binding, -+- dissociation, ..> indirect effect, -/- lost interaction, ... state change.
  AFIC_000670 [MMAB] -> Cob(II)alamin (binding/association)

Genes
  AFIC_000670: cob(I)yrinic acid a,c-diamide adenosyltransferase [K00798; EC 2.5.1.17]
  metH (AFIC_000571): methionine synthase [K00548; EC 2.1.1.13]

The pathway described above: Cobalamin transport and metabolism - Afipia carboxydohydrogena
KEGG pathway pcax04980
Class: Organismal Systems > Digestive system
